Pathway: RNA degradation - Pectobacterium araliae
KEGG pathway parl03018
Organism: Pectobacterium araliae (Prokaryotes > Bacteria > Enterobacteria > Pectobacterium)
Projected from a reference pathway through KEGG orthologs, so not all of it need apply to this organism.
Only part of this genome's gene assignments is listed here.
Class: Genetic Information Processing > Folding, sorting and degradation

The correct processing, quality control and turnover of cellular RNA molecules are critical to many aspects in the expression of genetic information. In eukaryotes, two major pathways of mRNA decay exist and both pathways are initiated by poly(A) shortening of the mRNA. In the 5' to 3' pathway, this is followed by decapping which then permits the 5' to 3' exonucleolytic degradation of transcripts. In the 3' to 5' pathway, the exosome, a large multisubunit complex, plays a key role. The exosome exists in archaeal cells, too. In bacteria, endoribonuclease E, a key enzyme involved in RNA decay and processing, organizes a protein complex called degradosome. RNase E or R interacts with the phosphate-dependent exoribonuclease polynucleotide phosphorylase, DEAD-box helicases, and additional factors in the RNA-degrading complex.

## Genes
- pfkA (PEC302110_01290): 6-phosphofructokinase 1 [K00850; EC 2.7.1.11]
- ppk1 (PEC302110_27600): polyphosphate kinase [K00937; EC 2.7.4.1]
- pnp (PEC302110_06260): polyribonucleotide nucleotidyltransferase [K00962; EC 2.7.7.8]
- pcnB (PEC302110_29100): poly(A) polymerase [K00970; EC 2.7.7.19]
- eno (PEC302110_31530): enolase 1/2/3 [K01689; EC 4.2.1.11]
- rho (PEC302110_01530): transcription termination factor Rho [K03628]
- PEC302110_22290: RecQ family ATP-dependent DNA helicase [K03654; EC 5.6.2.4]
- hfq (PEC302110_04900): host factor-I protein [K03666]
- rhlB (PEC302110_01510): ATP-dependent RNA helicase RhlB [K03732; EC 5.6.2.7]
- dnaK (PEC302110_05410): molecular chaperone DnaK [K04043]
- groL (PEC302110_34350): chaperonin GroEL [K04077; EC 5.6.1.7]
- PEC302110_06280: DEAD/DEAH family ATP-dependent RNA helicase [K05592; EC 5.6.2.7]
- rne (PEC302110_24150): ribonuclease E [K08300; EC 3.1.26.12]
- rppH (PEC302110_08780): putative (di)nucleoside polyphosphate hydrolase [K08311; EC 3.6.1.-]
- rhlE (PEC302110_15640): ATP-dependent RNA helicase RhlE [K11927; EC 5.6.2.7]
- rnr (PEC302110_32100): ribonuclease R [K12573; EC 3.1.13.1]
